L-serine biosynthesis in Gordonia mangrovi

Class: Amino-acid biosynthesis. Proteins placed by automatic annotation (unreviewed entries).

Sub-pathway: L-serine from 3-phospho-D-glycerate
Step 1 of 3: phosphoglycerate dehydrogenase (EC 1.1.1.95); 2-oxoglutarate reductase (EC 1.1.1.399). Genes: GIY30_06085 (A0A6L7GQI7)
  (2R)-3-phosphoglycerate + NAD(+) = 3-phosphooxypyruvate + NADH + H(+) [RHEA:12641]
  (R)-2-hydroxyglutarate + NAD(+) = 2-oxoglutarate + NADH + H(+) [RHEA:49612]
Step 2 of 3: phosphoserine transaminase (EC 2.6.1.52). Genes: serC (GIY30_15235, A0A6L7GRV1)
  O-phospho-L-serine + 2-oxoglutarate = 3-phosphooxypyruvate + L-glutamate [RHEA:14329]
  4-(phosphooxy)-L-threonine + 2-oxoglutarate = (R)-3-hydroxy-2-oxo-4-phosphooxybutanoate + L-glutamate [RHEA:16573]
Step 3 of 3: phosphoserine phosphatase (EC 3.1.3.3). Genes: serB (GIY30_05835, A0A6L7GQE2)
  O-phospho-D-serine + H2O = D-serine + phosphate [RHEA:24873]
  O-phospho-L-serine + H2O = L-serine + phosphate [RHEA:21208]
